phosphatidylcholine acyl editing

Organism: Zea mays M162W
Source: MaizeGDB_E2P2_M162W E2P2 pathway table (computationally predicted pathway/genome database)

Identifier: PWY-6803
Pathway class: Fatty Acid and Lipid Biosynthesis
Linked pathways: a long-chain fatty acyl-CoA -> diacylglycerol and triacylglycerol biosynthesis; an acyl-CoA -> diacylglycerol and triacylglycerol biosynthesis
Evidence in the reference record: computational

Summary (from the reference record of this pathway):
Triacyglycerols (TAG) from vegetable oils are a major source of essential fatty acids in human diet, namely polyunsaturated fatty acids (PUFA) linoleate (18:2) and linolenate (18:3). In oilseeds, TAG is synthesized via the Kennedy pathway, where the precursor diacylglycerol (DAG) is de novo synthesized from glycerol-3-phosphate. In addition to the Kennedy pathway, there are several other paths supplying DAG for TAG biosynthesis during seed development in plants [PMID 19329563]. They involve a reverse activity of CDP-choline:1,2-diacylglycerol cholinephosphotransferas, and/or a novel enzyme phosphatidylcholine:diacylglycerol cholinephosphotransferase. Since further desaturation of 18:1 to form 18:2 and 18:3 occurs mainly in phosphatidylcholine (PC), these alternative paths can provide PC-derived DAG species which are enriched in PUFA for TAG synthesis. Further more, an acyl editing (acyl exchange) mechanism also exists that can further enrich PUFA in oilseed TAG [PMID 19329563]. Acyl exchange between acyl-CoA and PC has been detected in a number of plant species including microsomal preparations of developing safflower cotyledons [PMID 6497849] and developing soybean embryos [PMID 19329563]. Further experiments are required to reveal whether a reverse activity of acyl-CoA:lysophosphatidylcholine acyltransferase (LPCAT, 2.3.1.23) or a phospholipase A (3.1.1.4, 3.1.1.32), or both are involved in acyl-CoA and lysophosphatidylcholine generation [PMID 19329563]. In either case, PC-derived acyl-CoAs, which are rich in PUFA, can feed into the Kennedy pathway for TAG synthesis. Lysophosphatidylcholines can be converted back to PC to replenish the PC pool by the forward reaction of 2.3.1.23. In addition, in the forward reaction de novo synthesized acyl-CoAs can be incorporated into PC.

Reactions in order:
1. a phosphatidylcholine + H2O => a 1-lysophosphatidylcholine + a fatty acid + H+ (EC 3.1.1.32; PHOSPHOLIPASE-A1-RXN)
   enzyme: phospholipase A1, encoded by Zm00033ab017880, Zm00033ab018110, Zm00033ab018550, Zm00033ab024790, Zm00033ab033600, Zm00033ab039700, Zm00033ab074140, Zm00033ab095950, Zm00033ab111770, Zm00033ab127910, Zm00033ab149660, Zm00033ab152590, Zm00033ab154790, Zm00033ab164320, Zm00033ab167960, Zm00033ab167980, Zm00033ab175320, Zm00033ab179110, Zm00033ab182900, Zm00033ab184080, Zm00033ab197790, Zm00033ab208800, Zm00033ab263940, Zm00033ab276130, Zm00033ab282990, Zm00033ab288250, Zm00033ab302810, Zm00033ab305300, Zm00033ab306790, Zm00033ab314420, Zm00033ab314430, Zm00033ab323830, Zm00033ab333100, Zm00033ab337780, Zm00033ab342620, Zm00033ab350000, Zm00033ab364530, Zm00033ab371880, Zm00033ab376900, Zm00033ab380760, Zm00033ab386930, Zm00033ab413530, Zm00033ab432450
2. a phosphatidylcholine + H2O => a 2-lysophosphatidylcholine + a fatty acid + H+ (EC 3.1.1.4; PHOSPHOLIPASE-A2-RXN)
   enzyme: phospholipase A2, encoded by Zm00033ab011780, Zm00033ab012300, Zm00033ab019940, Zm00033ab026460, Zm00033ab033410, Zm00033ab039700, Zm00033ab040380, Zm00033ab040400, Zm00033ab040410, Zm00033ab040420, Zm00033ab053620, Zm00033ab053630, Zm00033ab057360, Zm00033ab062920, Zm00033ab101530, Zm00033ab101570, Zm00033ab106380, Zm00033ab116320, Zm00033ab121010, Zm00033ab121060, Zm00033ab126550, Zm00033ab130950, Zm00033ab143290, Zm00033ab152750, Zm00033ab154790, Zm00033ab176550, Zm00033ab197790, Zm00033ab202670, Zm00033ab209720, Zm00033ab212340, Zm00033ab229170, Zm00033ab231400, Zm00033ab237540, Zm00033ab306790, Zm00033ab317570, Zm00033ab333100, Zm00033ab421160
3. a phosphatidylcholine + coenzyme A <=> an acyl-CoA + a 2-lysophosphatidylcholine (EC 2.3.1.23; 2.3.1.23-RXN)
   enzyme: 1-acylglycerophosphocholine O-acyltransferase, encoded by Zm00033ab265190, Zm00033ab375870, Zm00033ab385250, Zm00033ab458410
   follows step 1
4. a long-chain fatty acid + coenzyme A + ATP => a long-chain fatty acyl-CoA + diphosphate + AMP (EC 6.2.1.3; RXN-7904)
   enzyme: long-chain-fatty-acid--CoA ligase, encoded by Zm00033ab087290, Zm00033ab098690, Zm00033ab124960, Zm00033ab161360, Zm00033ab165990, Zm00033ab166130, Zm00033ab167570, Zm00033ab208040, Zm00033ab208830, Zm00033ab213170, Zm00033ab214380, Zm00033ab341900, Zm00033ab398370, Zm00033ab428220, Zm00033ab431370, Zm00033ab435320, Zm00033ab441640, Zm00033ab459420
   follows step 2, 1

Genes (97): Zm00033ab017880, Zm00033ab018110, Zm00033ab018550, Zm00033ab024790, Zm00033ab033600, Zm00033ab039700, Zm00033ab074140, Zm00033ab095950, Zm00033ab111770, Zm00033ab127910, Zm00033ab149660, Zm00033ab152590, Zm00033ab154790, Zm00033ab164320, Zm00033ab167960, Zm00033ab167980, Zm00033ab175320, Zm00033ab179110, Zm00033ab182900, Zm00033ab184080, Zm00033ab197790, Zm00033ab208800, Zm00033ab263940, Zm00033ab276130, Zm00033ab282990, Zm00033ab288250, Zm00033ab302810, Zm00033ab305300, Zm00033ab306790, Zm00033ab314420, Zm00033ab314430, Zm00033ab323830, Zm00033ab333100, Zm00033ab337780, Zm00033ab342620, Zm00033ab350000, Zm00033ab364530, Zm00033ab371880, Zm00033ab376900, Zm00033ab380760, Zm00033ab386930, Zm00033ab413530, Zm00033ab432450, Zm00033ab011780, Zm00033ab012300, Zm00033ab019940, Zm00033ab026460, Zm00033ab033410, Zm00033ab040380, Zm00033ab040400, Zm00033ab040410, Zm00033ab040420, Zm00033ab053620, Zm00033ab053630, Zm00033ab057360, Zm00033ab062920, Zm00033ab101530, Zm00033ab101570, Zm00033ab106380, Zm00033ab116320, Zm00033ab121010, Zm00033ab121060, Zm00033ab126550, Zm00033ab130950, Zm00033ab143290, Zm00033ab152750, Zm00033ab176550, Zm00033ab202670, Zm00033ab209720, Zm00033ab212340, Zm00033ab229170, Zm00033ab231400, Zm00033ab237540, Zm00033ab317570, Zm00033ab421160, Zm00033ab265190, Zm00033ab375870, Zm00033ab385250, Zm00033ab458410, Zm00033ab087290, Zm00033ab098690, Zm00033ab124960, Zm00033ab161360, Zm00033ab165990, Zm00033ab166130, Zm00033ab167570, Zm00033ab208040, Zm00033ab208830, Zm00033ab213170, Zm00033ab214380, Zm00033ab341900, Zm00033ab398370, Zm00033ab428220, Zm00033ab431370, Zm00033ab435320, Zm00033ab441640, Zm00033ab459420
